MapMan bin: Protein biosynthesis > ribosome biogenesis > small ribosomal subunit (SSU) > SSU proteome > component RPS19
Species: Vaccinium macrocarpon
Database: MapMan bin assignment (PLAZA 5.0)
Identifier: 17.1.3.1.21
Parent bin: Protein biosynthesis > ribosome biogenesis > small ribosomal subunit (SSU) > SSU proteome

Genes assigned to this bin (5):
- vmacro17594
- vmacro05653
- vmacro17595
- vmacro17593
- vmacro03820
